Glycosylphosphatidylinositol-anchor biosynthesis in Taeniopygia guttata

Class: Glycolipid biosynthesis. Proteins placed by automatic annotation (unreviewed entries).

Member: phosphatidylinositol N-acetylglucosaminyltransferase (EC 2.4.1.198). Genes: PIGA (H0ZCN1)
  a 1,2-diacyl-sn-glycero-3-phospho-(1D-myo-inositol) + UDP-N-acetyl-alpha-D-glucosamine = a 6-(N-acetyl-alpha-D-glucosaminyl)-1-(1,2-diacyl-sn-glycero-3-phospho)-1D-myo-inositol + UDP + H(+) [RHEA:14789]
Other members. Genes: PIGG (H0YPF6), PIGV (H0YRV9), PIGO (H0YU60), PIGN (H0YUT4), PIGU (H0YYQ1), ENSTGUG00000005859.2 (H0Z628), PIGS (H0Z6K3), PIGL (H0Z8U3), PIGK (H0Z9J5), PIGW (H0ZCE4), PIGH (H0ZMN5), PIGC (H1A3T1), PIGF (A0A674GN58), PIGM (A0A674GUV6), ENSTGUG00000020740.1 (A0A674H736), PIGP (A0A674HCI0)
